One subsystem of KBase model GCF_001010285.1, a genome-scale metabolic model of Photorhabdus thracensis: 15 reactions and 10 genes.
The model file names no subsystems; reactions are grouped by the subsystem or pathway that their identifiers have in BiGG, VMH, KEGG or MetaCyc, so a group may be only a fragment of its pathway.

reaction | equation | compartment | EC | gene rule | PMID
(2S,3S)-3-hydroxy-2-methylbutanoyl-CoA:NAD+ oxidoreductase | NAD + 2-methyl-3-hydroxy-butyryl-CoA ⇌ NADH + H+ + 2-Methylacetoacetyl-CoA | cytosol | 1.1.1.178, 1.1.1.35 | VY86_RS00545 and VY86_RS10980 | -
acetyl-CoA:propanoyl-CoA 2-C-acetyltransferase | Acetyl-CoA + Propionyl-CoA ⇌ CoA + 2-Methylacetoacetyl-CoA | cytosol | 2.3.1.16, 2.3.1.9 | VY86_RS10975 and VY86_RS00550 and VY86_RS02975 | -
L-Isoleucine:2-oxoglutarate aminotransferase | 2-Oxoglutarate + L-Isoleucine ⇌ L-Glutamate + 3MOP | cytosol | 2.6.1.42 | VY86_RS06705 and VY86_RS16475 | -
L-Valine:2-oxoglutarate aminotransferase | 2-Oxoglutarate + L-Valine ⇌ L-Glutamate + 3-Methyl-2-oxobutanoate | cytosol | 2.6.1.42, 2.6.1.6 | VY86_RS06705 and VY86_RS16475 | -
L-Leucine:2-oxoglutarate aminotransferase | 2-Oxoglutarate + L-Leucine ⇌ L-Glutamate + 4MOP | cytosol | 2.6.1.42, 2.6.1.6, 2.6.1.67 | VY86_RS06705 and VY86_RS16475 | -
rxn07432 | TPP + H+ + 4MOP → CO2 + 3-Methyl-1-hydroxybutyl-TPP | cytosol | 1.2.4.4 | VY86_RS21735 | -
rxn07433 | Lipoamide + 3-Methyl-1-hydroxybutyl-TPP ⇌ TPP + S-(3-Methylbutanoyl)-dihydrolipoamide-E | cytosol | 1.2.4.4 | VY86_RS21735 | -
rxn07431 | Lipoamide + 2-Methyl-1-hydroxypropyl-TPP ⇌ TPP + S-(2-Methylpropionyl)-dihydrolipoamide | cytosol | 1.2.4.4 | VY86_RS21735 | -
rxn07434 | TPP + H+ + 3MOP → CO2 + 2-Methyl-1-hydroxybutyl-TPP | cytosol | 1.2.4.4 | VY86_RS21735 | -
rxn07435 | Lipoamide + 2-Methyl-1-hydroxybutyl-TPP ⇌ TPP + S-(2-Methylbutanoyl)-dihydrolipoamide-E | cytosol | 1.2.4.4 | VY86_RS21735 | -
rxn07430 | TPP + H+ + 3-Methyl-2-oxobutanoate → CO2 + 2-Methyl-1-hydroxypropyl-TPP | cytosol | 1.2.4.4 | VY86_RS21735 | -
3-methylbutanoyl-CoA:enzyme N6-(dihydrolipoyl)lysine S-(3-methylbutanoyl)transferase | CoA + S-(3-Methylbutanoyl)-dihydrolipoamide-E → Dihydrolipoamide + Isovaleryl-CoA | cytosol | 2.3.1.168 | - | -
(S)-3-Hydroxyisobutyryl-CoA hydro-lyase | H2O + Methacrylyl-CoA ⇌ (S)-3-Hydroxyisobutyryl-CoA | cytosol | 4.2.1.17 | VY86_RS09610 and VY86_RS10980 and VY86_RS00545 | -
(2S,3S)-3-Hydroxy-2-methylbutanoyl-CoA hydro-liase | 2-methyl-3-hydroxy-butyryl-CoA ⇌ H2O + Tiglyl-CoA | cytosol | 4.2.1.17 | VY86_RS00545 and VY86_RS09610 and VY86_RS10980 | -
L-Alanine:3-oxopropanoate aminotransferase | L-Alanine + 3-Oxo-2-methylpropanoate ⇌ Pyruvate + L-3-Amino-isobutyrate | cytosol | 2.6.1.18 | VY86_RS19865 | -

Subsystem: Valine, leucine and isoleucine degradation